L-rhamnose degradation in Clostridium carboxidivorans P7

Class: Carbohydrate degradation. Proteins placed by automatic annotation (unreviewed entries).

Sub-pathway: glycerone phosphate from L-rhamnose
Step 1 of 3: L-rhamnose isomerase (EC 5.3.1.14). Genes: rhaA (CcarbDRAFT_0390, C6PNM3)
  L-rhamnopyranose = L-rhamnulose [RHEA:23160]
Step 3 of 3: rhamnulose-1-phosphate aldolase (EC 4.1.2.19). Genes: rhaD (CcarbDRAFT_0391, C6PNM4)
  L-rhamnulose 1-phosphate = (S)-lactaldehyde + dihydroxyacetone phosphate [RHEA:19689]
